isoleucine degradation I

Organism: Solanum tuberosum
Source: PotatoCyc_SGN Gramene table (computationally predicted pathway/genome database)

Steps:
1. L-isoleucine + 2-oxoglutarate => L-glutamate + (3S)-3-methyl-2-oxopentanoate (EC 2.6.1.42; BRANCHED-CHAINAMINOTRANSFERILEU-RXN)
   no enzyme is linked to this step in the database
2. (3S)-3-methyl-2-oxopentanoate + NAD+ + coenzyme A <=> 2-methylbutanoyl-CoA + NADH + CO2 (EC 1.2.1.25; 2KETO-3METHYLVALERATE-RXN)
   no enzyme is linked to this step in the database
3. 2-methylbutanoyl-CoA + an oxidized electron-transfer flavoprotein + H+ => (E)-2-methylcrotonoyl-CoA + a reduced electron-transfer flavoprotein (EC 1.3.8.5; 2-METHYLACYL-COA-DEHYDROGENASE-RXN)
   no enzyme is linked to this step in the database
4. (E)-2-methylcrotonoyl-CoA + H2O => (2S,3S)-3-hydroxy-2-methylbutanoyl-CoA (EC 4.2.1.17; TIGLYLCOA-HYDROXY-RXN)
   enzyme: ENOYL-COA-HYDRATASE, encoded by SGNU284252, SGNU293692
   enzyme: ENOYL-COA HYDRATASE, encoded by SGNU291816, SGNU277305, SGNU280104, SGNU299016
   enzyme: ENOYL COA HYDRATASE, encoded by SGNU271614
5. NAD+ + (2S,3S)-3-hydroxy-2-methylbutanoyl-CoA => H+ + NADH + 2-methylacetoacetyl-CoA (EC 1.1.1.178; 1.1.1.178-RXN)
   no enzyme is linked to this step in the database
6. 2-methylacetoacetyl-CoA + coenzyme A <=> propanoyl-CoA + acetyl-CoA (EC 2.3.1.16; METHYLACETOACETYLCOATHIOL-RXN)
   no enzyme is linked to this step in the database

Genes (7): SGNU284252, SGNU291816, SGNU271614, SGNU277305, SGNU280104, SGNU293692, SGNU299016

Identifier: ILEUDEG-PWY
Pathway class: L-isoleucine Degradation
Linked pathways: propanoyl-CoA -> propanoyl CoA degradation I
Evidence in the reference record: computational

Summary (from the reference record of this pathway):
In plants the branched-chain amino acids, leucine, isoleucine and valine, can be broken down. The end products of the catabolic pathways, acetyl-CoA, propionyl-CoA and acetoacetate, enter the TCA cycle to generate energy. The branched-chain amino acids promote their own degradations, but only during seed germination, senescence, or under sugar starvation. It suggests the degradation pathways provide alternative carbon sources for the plant during severe conditions. In addition, the branched-chain amino acids and their derived alpha-keto acids are cytotoxic. Thus the degradation pathways may be an important detoxification mechanism to prevent their build-up. Degradation of the three branched-chain amino acids shares the same enzymes for the initial steps. All the Arabidopsis enzymes for leucine degradation have been detected in mitochondria [PMID 14764908], suggesting a mitochondrial location of the pathway. A few later step enzymes for isoleucine and valine degradation were not detected in this organelle. Rather, they were found in peroxisomes. It is possible that the degradation of isoleucine and valine spans mitochondria and peroxisomes in Arabidopsis [PMID 14764908]. In some other plants including mung bean and sunflower, isolated peroxisomes can convert labeled branched-chain amino acids to propionyl- and acetyl-CoAs. It indicates peroxisomes could be the sole location of branched-chain amino acid degradation pathways in certain species [PMID 16666252, 16667190].
